A KEGG organism pathway
Organism: Pseudomonas beijingensis (Prokaryotes > Bacteria > other Gammaproteobacteria > Pseudomonas)
Genes are placed on KEGG's reference pathway by orthology. The organism may not use every step.
Only part of this genome's gene assignments is listed here.

Reactions:
- UDP-N-acetyl-alpha-D-glucosamine => UDP-N-acetyl-3-(1-carboxyvinyl)-D-glucosamine. Phosphoenolpyruvate + UDP-N-acetyl-alpha-D-glucosamine <=> UDP-N-acetyl-3-(1-carboxyvinyl)-D-glucosamine + Orthophosphate (R00660, EC 2.5.1.7). Catalysed by UDP-N-acetylglucosamine 1-carboxyvinyltransferase: murA (PSH84_09230).
- UDP-N-acetyl-3-(1-carboxyvinyl)-D-glucosamine => UDP-N-acetylmuramate. UDP-N-acetylmuramate + NAD+ <=> UDP-N-acetyl-3-(1-carboxyvinyl)-D-glucosamine + NADH + H+ (R03191, EC 1.3.1.98). Catalysed by UDP-N-acetylmuramate dehydrogenase: murB (PSH84_04580).
- UDP-N-acetylmuramate => UDP-N-acetylmuramoyl-L-alanine. ATP + UDP-N-acetylmuramate + L-Alanine <=> ADP + Orthophosphate + UDP-N-acetylmuramoyl-L-alanine (R03193, EC 6.3.2.8). Catalysed by UDP-N-acetylmuramate--alanine ligase: murC (PSH84_01695).
- UDP-N-acetylmuramoyl-L-alanine => UDP-N-acetylmuramoyl-L-alanyl-D-glutamate. ATP + UDP-N-acetylmuramoyl-L-alanine + D-Glutamate <=> ADP + Orthophosphate + UDP-N-acetylmuramoyl-L-alanyl-D-glutamate (R02783, EC 6.3.2.9). Catalysed by UDP-N-acetylmuramoylalanine--D-glutamate ligase: murD (PSH84_01680).
- UDPMurNAc(oyl-L-Ala-D-gamma-Glu-L-Lys-D-Ala-D-Ala) + di-trans,poly-cis-Undecaprenyl phosphate => MurAc(oyl-L-Ala-D-gamma-Glu-L-Lys-D-Ala-D-Ala)-diphospho-undecaprenol. UDPMurNAc(oyl-L-Ala-D-gamma-Glu-L-Lys-D-Ala-D-Ala) + di-trans,poly-cis-Undecaprenyl phosphate <=> UMP + MurAc(oyl-L-Ala-D-gamma-Glu-L-Lys-D-Ala-D-Ala)-diphospho-undecaprenol (R05629, EC 2.7.8.13). Catalysed by phospho-N-acetylmuramoyl-pentapeptide-transferase: mraY (PSH84_01675).
- MurAc(oyl-L-Ala-D-gamma-Glu-L-Lys-D-Ala-D-Ala)-diphospho-undecaprenol => Undecaprenyl-diphospho-N-acetylmuramoyl-(N-acetylglucosamine)-L-alanyl-gamma-D-glutamyl-L-lysyl-D-alanyl-D-alanine. MurAc(oyl-L-Ala-D-gamma-Glu-L-Lys-D-Ala-D-Ala)-diphospho-undecaprenol + UDP-N-acetyl-alpha-D-glucosamine <=> Undecaprenyl-diphospho-N-acetylmuramoyl-(N-acetylglucosamine)-L-alanyl-gamma-D-glutamyl-L-lysyl-D-alanyl-D-alanine + UDP (R05662, EC 2.4.1.227). Catalysed by UDP-N-acetylglucosamine--N-acetylmuramyl-(pentapeptide) pyrophosphoryl-undecaprenol N-acetylglucosamine transferase: murG (PSH84_01690).
- UDP-N-acetylmuramoyl-L-alanyl-D-glutamyl-6-carboxy-L-lysyl-D-alanyl-D-alanine + di-trans,poly-cis-Undecaprenyl phosphate => Undecaprenyl-diphospho-N-acetylmuramoyl-L-alanyl-D-glutamyl-meso-2,6-diaminopimeloyl-D-alanyl-D-alanine. UDP-N-acetylmuramoyl-L-alanyl-D-glutamyl-6-carboxy-L-lysyl-D-alanyl-D-alanine + di-trans,poly-cis-Undecaprenyl phosphate <=> UMP + Undecaprenyl-diphospho-N-acetylmuramoyl-L-alanyl-D-glutamyl-meso-2,6-diaminopimeloyl-D-alanyl-D-alanine (R05630, EC 2.7.8.13). Catalysed by phospho-N-acetylmuramoyl-pentapeptide-transferase: mraY.
- Undecaprenyl-diphospho-N-acetylmuramoyl-L-alanyl-D-glutamyl-meso-2,6-diaminopimeloyl-D-alanyl-D-alanine => Undecaprenyl-diphospho-N-acetylmuramoyl-(N-acetylglucosamine)-L-alanyl-D-glutamyl-meso-2,6-diaminopimeloyl-D-alanyl-D-alanine. Undecaprenyl-diphospho-N-acetylmuramoyl-L-alanyl-D-glutamyl-meso-2,6-diaminopimeloyl-D-alanyl-D-alanine + UDP-N-acetyl-alpha-D-glucosamine <=> Undecaprenyl-diphospho-N-acetylmuramoyl-(N-acetylglucosamine)-L-alanyl-D-glutamyl-meso-2,6-diaminopimeloyl-D-alanyl-D-alanine + UDP (R05032, EC 2.4.1.227). Catalysed by UDP-N-acetylglucosamine--N-acetylmuramyl-(pentapeptide) pyrophosphoryl-undecaprenol N-acetylglucosamine transferase: murG.
- UDP-N-acetyl-3-(1-carboxyvinyl)-D-glucosamine => UDP-N-acetylmuramate. UDP-N-acetylmuramate + NADP+ <=> UDP-N-acetyl-3-(1-carboxyvinyl)-D-glucosamine + NADPH + H+ (R03192, EC 1.3.1.98). Catalysed by UDP-N-acetylmuramate dehydrogenase: murB.
- trans,trans-Farnesyl diphosphate => di-trans,poly-cis-Undecaprenyl diphosphate. trans,trans-Farnesyl diphosphate + 8 Isopentenyl diphosphate <=> di-trans,poly-cis-Undecaprenyl diphosphate + 8 Diphosphate (R06447, EC 2.5.1.31). Catalysed by undecaprenyl diphosphate synthase: uppS (PSH84_10250).

Other genes on the map:
- ftsW (PSH84_01685): peptidoglycan glycosyltransferase [K03588; EC 2.4.99.28]
- mtgA (PSH84_26855): peptidoglycan glycosyltransferase [K03814; EC 2.4.99.28]
- mrcB (PSH84_23980): penicillin-binding protein 1B [K05365; EC 2.4.99.28, 3.4.16.4]
- mrdA (PSH84_24870): penicillin-binding protein 2 [K05515; EC 3.4.16.4]
- rodA (PSH84_24865): peptidoglycan glycosyltransferase [K05837; EC 2.4.99.28]

The pathway described above: Peptidoglycan biosynthesis - Pseudomonas beijingensis
KEGG pathway pbej00550
Class: Metabolism > Glycan biosynthesis and metabolism

Peptidoglycan is a macromolecule made of long aminosugar strands cross-linked by short peptides. It forms the cell wall in bacteria surrounding the cytoplasmic membrane. The glycan strands are typically comprised of repeating N-acetylglucosamine (GlcNAc) and N-acetylmuramic acid (MurNAc) disaccharides. Each MurNAc is linked to a peptide of three to five amino acid residues. Disaccharide subunits are first assembled on the cytoplasmic side of the bacterial membrane on a polyisoprenoid anchor (lipid I and II). Polymerization of disaccharide subunits by transglycosylases and cross-linking of glycan strands by transpeptidases occur on the other side of the membrane. Bacterial cell wall biosynthesis inhibitors form a major class of antibiotics.
